Ubiquinone and other terpenoid-quinone biosynthesis in Enterococcus dispar ATCC 51266
Subsystem of AGORA2 Enterococcus dispar ATCC 51266, a genome-scale metabolic model of Enterococcus dispar ATCC 51266, version 2.01. It holds 4 reactions and 3 genes.

1. 1,4-dihydroxy-2-naphthoate octaprenyltransferase
   1,4-Dihydroxy-2-naphthoate + all-trans-Octaprenyl diphosphate -> 2-Demethylmenaquinone 8 + CO2 + H+ + Diphosphate  (cytosol)
   Genes: 1139219.4.1576.peg

2. S-adenosylmethione:2-demthylmenaquinone methyltransferase (menaquinone 8)
   2-Demethylmenaquinone 8 + S-Adenosyl-L-methionine <-> S-Adenosyl-L-homocysteine + H+ + Menaquinone 8  (cytosol)
   Genes: g.29867.CDS.1342
   MetaNetX MNXR68360

3. 2-heptaprenyl-1,4-naphthoquinone methyltransferase (EC 2.1.1.163), EC 2.1.1.-
   S-Adenosyl-L-methionine + Demethylphylloquinone <-> S-Adenosyl-L-homocysteine + H+ + phylloquinone  (cytosol)
   Genes: g.29867.CDS.1342
   MetaNetX MNXR74897

4. 2-Octaprenylphenol hydroxylase
   2-Octaprenylphenol + 0.5 O2 -> 2-Octaprenyl-6-hydroxyphenol  (cytosol)
   Genes: 1139219.3.peg.2550
   MetaNetX MNXR3980